A KEGG organism pathway
Organism: Haliotis cracherodii (black abalone) (Eukaryotes > Animals > other Protostomes > Mollusks)
Derived from the reference map by orthology, which does not show that the pathway is active here.
Only part of this genome's gene assignments is listed here.

## Reaction sequence 1
1. L-Tryptophan => L-Formylkynurenine. L-Tryptophan + Oxygen <=> L-Formylkynurenine (R00678, EC 1.13.11.11, 1.13.11.52). Catalysed by tryptophan 2,3-dioxygenase: 139444414; indoleamine 2,3-dioxygenase: 139442871.
2. L-Formylkynurenine => L-Kynurenine. L-Formylkynurenine + H2O <=> Formate + L-Kynurenine (R01959, EC 3.5.1.9). Catalysed by arylformamidase: 139472999.
3. L-Kynurenine => 3-Hydroxy-L-kynurenine. L-Kynurenine + Oxygen + NADPH + H+ <=> 3-Hydroxy-L-kynurenine + NADP+ + H2O (R01960, EC 1.14.13.9). Catalysed by kynurenine 3-monooxygenase: 139442746.
4. 3-Hydroxy-L-kynurenine => 3-Hydroxyanthranilate. 3-Hydroxy-L-kynurenine + H2O <=> 3-Hydroxyanthranilate + L-Alanine (R02668, EC 3.7.1.3). Catalysed by kynureninase: 139475384.
5. 3-Hydroxyanthranilate => 2-Amino-3-carboxymuconate semialdehyde. 3-Hydroxyanthranilate + Oxygen <=> 2-Amino-3-carboxymuconate semialdehyde (R02665, EC 1.13.11.6). Catalysed by 3-hydroxyanthranilate 3,4-dioxygenase: 139442994.
6. 2-Amino-3-carboxymuconate semialdehyde => 2-Aminomuconate semialdehyde. 2-Amino-3-carboxymuconate semialdehyde <=> 2-Aminomuconate semialdehyde + CO2 (R04323, EC 4.1.1.45). Catalysed by aminocarboxymuconate-semialdehyde decarboxylase: 139470021.
7. 2-Aminomuconate semialdehyde => 2-Aminomuconate. 2-Aminomuconate semialdehyde + NAD+ + H2O <=> 2-Aminomuconate + H+ + NADH (R03889, EC 1.2.1.32). Catalysed by aminomuconate-semialdehyde dehydrogenase: 139476020.

## Further reactions
L-Tryptophan => 5-Hydroxy-L-tryptophan. Tetrahydrobiopterin + L-Tryptophan + Oxygen <=> 5-Hydroxy-L-tryptophan + Dihydrobiopterin + H2O (R01814, EC 1.14.16.4). Catalysed by tryptophan 5-monooxygenase: 139473972.
Indole-3-acetaldehyde => Indole-3-acetate. Indole-3-acetaldehyde + NAD+ + H2O <=> Indole-3-acetate + NADH + H+ (R02678, EC 1.2.1.3). Catalysed by aldehyde dehydrogenase (NAD+): 139474080; aldehyde dehydrogenase family 9 member A1: 139464850; aldehyde dehydrogenase family 7 member A1: 139473953.
L-Tryptophan => Indolepyruvate. L-Tryptophan + H2O + Oxygen <=> Indolepyruvate + Ammonia + Hydrogen peroxide (R00677, EC 1.4.3.2). Catalysed by L-amino-acid oxidase: 139468855.
(Indol-3-yl)acetamide => Indole-3-acetate. (Indol-3-yl)acetamide + H2O <=> Indole-3-acetate + Ammonia (R03096, EC 3.5.1.4). Catalysed by amidase: 139446311.
L-Formylkynurenine => Formylanthranilate. L-Formylkynurenine + H2O <=> Formylanthranilate + L-Alanine (R03936, EC 3.7.1.3). Catalysed by kynureninase: 139475384.
Formylanthranilate => Anthranilate. Formylanthranilate + H2O <=> Formate + Anthranilate (R00988, EC 3.5.1.9). Catalysed by arylformamidase: 139472999.
L-Kynurenine => Anthranilate. L-Kynurenine + H2O <=> Anthranilate + L-Alanine (R00987, EC 3.7.1.3). Catalysed by kynureninase: 139475384.
L-Kynurenine => 4-(2-Aminophenyl)-2,4-dioxobutanoate. L-Kynurenine + 2-Oxoglutarate <=> 4-(2-Aminophenyl)-2,4-dioxobutanoate + L-Glutamate (R01956, EC 2.6.1.7). Catalysed by kynurenine---oxoglutarate transaminase / cysteine-S-conjugate beta-lyase / glutamine---phenylpyruvate transaminase: 139459870; kynurenine/2-aminoadipate aminotransferase: 139478820, 139480241.
3-Hydroxy-L-kynurenine => 4-(2-Amino-3-hydroxyphenyl)-2,4-dioxobutanoate. 3-Hydroxy-L-kynurenine + 2-Oxoglutarate <=> 4-(2-Amino-3-hydroxyphenyl)-2,4-dioxobutanoate + L-Glutamate (R04171, EC 2.6.1.7). Catalysed by kynurenine---oxoglutarate transaminase / cysteine-S-conjugate beta-lyase / glutamine---phenylpyruvate transaminase: 139459870; kynurenine/2-aminoadipate aminotransferase: 139478820, 139480241.
3-Hydroxykynurenamine => 4,8-Dihydroxyquinoline. 3-Hydroxykynurenamine + Oxygen <=> 4,8-Dihydroxyquinoline + Ammonia + Hydrogen peroxide (R04907, EC 1.4.3.4). Catalysed by monoamine oxidase: 139448854, 139468078.
2-Oxoadipate => Glutaryl-CoA. 2-Oxoadipate + CoA + NAD+ <=> Glutaryl-CoA + CO2 + NADH + H+ (R01933, EC 1.2.1.-). Catalysed by dihydrolipoyl dehydrogenase: 139445215; 2-oxoglutarate dehydrogenase E2 component (dihydrolipoamide succinyltransferase): 139442308; 2-oxoadipate dehydrogenase E1 component: 139442413.
Glutaryl-CoA => Crotonoyl-CoA. Glutaryl-CoA + Electron-transferring flavoprotein <=> Crotonoyl-CoA + Reduced electron-transferring flavoprotein + CO2 (R02488, EC 1.3.8.6). Catalysed by glutaryl-CoA dehydrogenase: 139480432.
Crotonoyl-CoA => (S)-3-Hydroxybutanoyl-CoA. (S)-3-Hydroxybutanoyl-CoA <=> Crotonoyl-CoA + H2O (R03026, EC 4.2.1.17). Catalysed by enoyl-CoA hydratase: 139469208; enoyl-CoA hydratase / 3-hydroxyacyl-CoA dehydrogenase / 3,2-trans-enoyl-CoA isomerase: 139464422; enoyl-CoA hydratase / long-chain 3-hydroxyacyl-CoA dehydrogenase: 139478771.
(S)-3-Hydroxybutanoyl-CoA => Acetoacetyl-CoA. (S)-3-Hydroxybutanoyl-CoA + NAD+ <=> Acetoacetyl-CoA + NADH + H+ (R01975, EC 1.1.1.35). Catalysed by 3-hydroxyacyl-CoA dehydrogenase: 139468639; enoyl-CoA hydratase / 3-hydroxyacyl-CoA dehydrogenase / 3,2-trans-enoyl-CoA isomerase: 139464422.
Acetoacetyl-CoA => Acetyl-CoA. 2 Acetyl-CoA <=> CoA + Acetoacetyl-CoA (R00238, EC 2.3.1.9). Catalysed by acetyl-CoA C-acetyltransferase: 139474803.
5-Hydroxy-L-tryptophan => 5-Hydroxy-N-formylkynurenine. 5-Hydroxy-L-tryptophan + Oxygen <=> 5-Hydroxy-N-formylkynurenine (R02702, EC 1.13.11.52). Catalysed by indoleamine 2,3-dioxygenase: 139442871.
5-Hydroxy-N-formylkynurenine => 5-Hydroxykynurenine. 5-Hydroxy-N-formylkynurenine + H2O <=> 5-Hydroxykynurenine + Formate (R04911, EC 3.5.1.9). Catalysed by arylformamidase: 139472999.
5-Hydroxykynurenamine => 4,6-Dihydroxyquinoline. 5-Hydroxykynurenamine + H2O + Oxygen <=> 4,6-Dihydroxyquinoline + Ammonia + Hydrogen peroxide + H2O (R04908, EC 1.4.3.4). Catalysed by monoamine oxidase: 139448854, 139468078.
Serotonin => 5-Hydroxyindoleacetaldehyde. Serotonin + H2O + Oxygen <=> 5-Hydroxyindoleacetaldehyde + Ammonia + Hydrogen peroxide (R02908, EC 1.4.3.4). Catalysed by monoamine oxidase: 139448854, 139468078.
5-Hydroxyindoleacetaldehyde => 5-Hydroxyindoleacetate. 5-Hydroxyindoleacetaldehyde + NAD+ + H2O <=> 5-Hydroxyindoleacetate + H+ + NADH (R04903, EC 1.2.1.3). Catalysed by aldehyde dehydrogenase (NAD+): 139474080; aldehyde dehydrogenase family 9 member A1: 139464850; aldehyde dehydrogenase family 7 member A1: 139473953.
Serotonin => Formyl-5-hydroxykynurenamine. Serotonin + Oxygen <=> Formyl-5-hydroxykynurenamine (R02909, EC 1.13.11.52). Catalysed by indoleamine 2,3-dioxygenase: 139442871.
Serotonin => N-Methylserotonin. S-Adenosyl-L-methionine + Serotonin <=> S-Adenosyl-L-homocysteine + N-Methylserotonin (R02910, EC 2.1.1.49). Catalysed by methyltransferase: 139453049.
Melatonin => Formyl-N-acetyl-5-methoxykynurenamine. Melatonin + Oxygen <=> Formyl-N-acetyl-5-methoxykynurenamine (R03628, EC 1.13.11.52). Catalysed by indoleamine 2,3-dioxygenase: 139442871.
Tryptamine => Indole-3-acetaldehyde. Tryptamine + H2O + Oxygen <=> Indole-3-acetaldehyde + Ammonia + Hydrogen peroxide (R02173, EC 1.4.3.22, 1.4.3.4). Catalysed by monoamine oxidase: 139448854, 139468078; diamine oxidase: 139457886, 139468677, 139471168.
Tryptamine => N-Methyltryptamine. S-Adenosyl-L-methionine + Tryptamine <=> S-Adenosyl-L-homocysteine + N-Methyltryptamine (R02174, EC 2.1.1.49). Catalysed by methyltransferase: 139453049.

The pathway described above: Tryptophan metabolism - Haliotis cracherodii (black abalone)
KEGG pathway hcra00380
Class: Metabolism > Amino acid metabolism

## Modules complete in this genome
Tryptophan metabolism, tryptophan => kynurenine => 2-aminomuconate (M00038)
NAD biosynthesis, tryptophan => quinolinate => NAD (M00912)
